Organism: Amycolatopsis methanolica 239. Proteins placed by automatic annotation (unreviewed entries).

Sub-pathway: pyridoxal 5'-phosphate from pyridoxine 5'-phosphate
Step 1 of 1: pyridoxal 5'-phosphate synthase (EC 1.4.3.5). Genes: pdxH (AMETH_6222, A0A076MYN9)
  pyridoxine 5'-phosphate + O2 = pyridoxal 5'-phosphate + H2O2 [RHEA:15149]
  pyridoxamine 5'-phosphate + O2 + H2O = pyridoxal 5'-phosphate + H2O2 + NH4(+) [RHEA:15817]

Pathway: pyridoxal 5'-phosphate salvage (cofactor metabolism) in Amycolatopsis methanolica 239.
